Purine nucleoside salvage in Mycobacterium botniense

Class: Purine metabolism. Proteins placed by automatic annotation (unreviewed entries).

Member: purine-nucleoside phosphorylase (EC 2.4.2.1). Genes: punA (MBOT_03260, A0A7I9XSI7)
  a purine 2'-deoxy-D-ribonucleoside + phosphate = a purine nucleobase + 2-deoxy-alpha-D-ribose 1-phosphate [RHEA:36431]
